Organism: Hymenobacter glacialis. Proteins placed by automatic annotation (unreviewed entries).

Sub-pathway: GMP from XMP (L-Gln route)
Step 1 of 1: GMP synthase (glutamine-hydrolyzing) (EC 6.3.5.2). Genes: guaA (BEN48_06585, A0A1G1SRM5)
  XMP + L-glutamine + ATP + H2O = GMP + L-glutamate + AMP + diphosphate + 2 H(+) [RHEA:11680]

Pathway: GMP biosynthesis (purine metabolism) in Hymenobacter glacialis.
